Organism: Cereibacter sphaeroides 2.4.1. Proteins placed by automatic annotation (unreviewed entries).

Sub-pathway: D-glyceraldehyde 3-phosphate and glycerone phosphate from D-glucose
Step 4 of 4: fructose-bisphosphate aldolase (EC 4.1.2.13). Genes: cfxB (RSP_3270, Q3IX56), cfxA (RSP_1283, Q3IYC1)
  beta-D-fructose 1,6-bisphosphate = D-glyceraldehyde 3-phosphate + dihydroxyacetone phosphate [RHEA:14729]

Sub-pathway: D-glyceraldehyde 3-phosphate from glycerone phosphate
Step 1 of 1: triose-phosphate isomerase (EC 5.3.1.1). Genes: cbbJ (RSP_1947, Q3J536)
  D-glyceraldehyde 3-phosphate = dihydroxyacetone phosphate [RHEA:18585]

Sub-pathway: pyruvate from D-glyceraldehyde 3-phosphate
Step 5 of 5: pyruvate kinase (EC 2.7.1.40). Genes: RSP_1848 (Q3J5D7), pykA (RSP_1766, Q3J5M1)
  pyruvate + ATP = phosphoenolpyruvate + ADP + H(+) [RHEA:18157]

Pathway: glycolysis (carbohydrate degradation) in Cereibacter sphaeroides 2.4.1.
